Organism: Takifugu rubripes. Proteins placed by automatic annotation (unreviewed entries).

Member: 4-hydroxybenzoate polyprenyltransferase (EC 2.5.1.39). Genes: ubiad1 (A0A3B5K5G5)
  menadiol + (2E,6E,10E)-geranylgeranyl diphosphate = menaquinol-4 + diphosphate [RHEA:74083]
  all-trans-decaprenyl diphosphate + 4-hydroxybenzoate = 4-hydroxy-3-(all-trans-decaprenyl)benzoate + diphosphate [RHEA:44564]

Pathway: menaquinone biosynthesis (quinol/quinone metabolism) in Takifugu rubripes.
